Organism: Homo sapiens
Evidence: text mining, prediction, high-throughput screens or automatic expansion of pathway diagrams; not curated as such by hand

Text-mined or predicted regulation:
Transcription factors without a cited paper, each regulates transcription of [this gene product]: CTCF, E2F1, EGR1, ETS1, FOS [PAZAR, DoRothEA confidence D]; ELF5, RFX5, SETDB1, ZHX2, ZNF274 [ReMap, DoRothEA confidence D]; SPI1 [ENCODE-proximal]

Target: ZNF490
Identifier: Q9ULM2
Protein name: Zinc finger protein 490